MapMan bin: Coenzyme metabolism > tetrapyrrol biosynthesis > protoporphyrin IX formation > protoporphyrinogen IX oxidase
Species: Daucus carota
Database: MapMan bin assignment (PLAZA 5.0)
Identifier: 7.12.4.3
Parent bin: Coenzyme metabolism > tetrapyrrol biosynthesis > protoporphyrin IX formation

Genes assigned to this bin (1):
- DCAR_002940
